# Viral life cycle - HIV-1 - Halococcoides cellulosivorans
KEGG pathway harc03250
Organism: Halococcoides cellulosivorans (Prokaryotes > Archaea > Methanobacteriota > Halococcoides)
Projected from a reference pathway through KEGG orthologs, so not all of it need apply to this organism.
Class: Genetic Information Processing > Information processing in viruses

## Genes
* HARCEL1_09505: peptidylprolyl isomerase [K03767; EC 5.2.1.8]
* HARCEL1_10775: DNA-directed RNA polymerase subunit E'' [K15171]
* HARCEL1_05050: transcription elongation factor Spt5 [K15172]
